Pathway: Butanoate metabolism - Mycetocola zhujimingii
KEGG pathway myl00650
Organism: Mycetocola zhujimingii (Prokaryotes > Bacteria > Actinomycetota > Mycetocola)
Derived from the reference map by orthology, which does not show that the pathway is active here.
Class: Metabolism > Carbohydrate metabolism

[GABA (gamma-Aminobutyrate) shunt (module M00027, complete in this genome)]
1. L-Glutamate => 4-Aminobutanoate. L-Glutamate <=> 4-Aminobutanoate + CO2 (R00261, EC 4.1.1.15). Catalysed by glutamate decarboxylase: C3E77_05260.
2. 4-Aminobutanoate <=> Succinate semialdehyde. 4-Aminobutanoate + 2-Oxoglutarate <=> Succinate semialdehyde + L-Glutamate (R01648, EC 2.6.1.19). Catalysed by 4-aminobutyrate aminotransferase / (S)-3-amino-2-methylpropionate transaminase / 5-aminovalerate transaminase: gabT (C3E77_01800).
3. Succinate semialdehyde => Succinate. Succinate semialdehyde + NAD+ + H2O <=> Succinate + NADH + H+ (R00713, EC 1.2.1.16). Catalysed by succinate-semialdehyde dehydrogenase / glutarate-semialdehyde dehydrogenase: C3E77_01805. Alternatively: Succinate semialdehyde + NADP+ + H2O <=> Succinate + NADPH + H+ (R00714, EC 1.2.1.16, 1.2.1.79). Catalysed by succinate-semialdehyde dehydrogenase / glutarate-semialdehyde dehydrogenase: C3E77_01805.

[Further reactions]
- Acetyl-CoA <=> Acetoacetyl-CoA. 2 Acetyl-CoA <=> CoA + Acetoacetyl-CoA (R00238, EC 2.3.1.9). Catalysed by acetyl-CoA C-acetyltransferase: C3E77_01240, C3E77_04445, C3E77_05990, C3E77_12090.
- Acetoacetate <=> Acetoacetyl-CoA. Succinyl-CoA + Acetoacetate <=> Succinate + Acetoacetyl-CoA (R00410, EC 2.8.3.5). Catalysed by 3-oxoacid CoA-transferase subunit A: C3E77_01230, C3E77_04450; 3-oxoacid CoA-transferase subunit B: C3E77_01235, C3E77_04455.
- Succinate <=> Fumarate. Quinone + Succinate <=> Hydroquinone + Fumarate (R02164, EC 1.3.5.1). Catalysed by succinate dehydrogenase flavoprotein subunit: C3E77_03395; succinate dehydrogenase iron-sulfur subunit: C3E77_03390; succinate dehydrogenase cytochrome b subunit: sdhC (C3E77_03405); succinate dehydrogenase membrane anchor subunit: C3E77_03400.
- Pyruvate => (S)-2-Acetolactate. (S)-2-Acetolactate + CO2 <=> 2 Pyruvate (R00226, EC 2.2.1.6). Catalysed by acetolactate synthase I/II/III large subunit: C3E77_09385; acetolactate synthase I/III small subunit: C3E77_09380.
- (R)-Acetoin <=> (R,R)-Butane-2,3-diol. (R,R)-Butane-2,3-diol + NAD+ <=> (R)-Acetoin + NADH + H+ (R02946, EC 1.1.1.4). Catalysed by (R,R)-butanediol dehydrogenase / meso-butanediol dehydrogenase / diacetyl reductase: C3E77_05820.
- Diacetyl => (R)-Acetoin. (R)-Acetoin + NAD+ <=> Diacetyl + NADH + H+ (R02855, EC 1.1.1.303). Catalysed by (R,R)-butanediol dehydrogenase / meso-butanediol dehydrogenase / diacetyl reductase: C3E77_05820.
- (S)-3-Hydroxybutanoyl-CoA <=> Acetoacetyl-CoA. (S)-3-Hydroxybutanoyl-CoA + NADP+ <=> Acetoacetyl-CoA + NADPH + H+ (R01976, EC 1.1.1.157). Catalysed by 3-hydroxybutyryl-CoA dehydrogenase: C3E77_02155.
- meso-2,3-Butanediol <=> (S)-Acetoin. meso-2,3-Butanediol + NAD+ <=> (S)-Acetoin + NADH + H+ (R10504, EC 1.1.1.-). Catalysed by (R,R)-butanediol dehydrogenase / meso-butanediol dehydrogenase / diacetyl reductase: C3E77_05820.

[Modules complete in this genome]
- GABA (gamma-Aminobutyrate) shunt (M00027)
